One subsystem of EMBL GEMs Solibacillus silvestris DSM 12223, a genome-scale metabolic model of Solibacillus silvestris DSM 12223: 7 reactions and 7 genes.
The model file names no subsystems; reactions are grouped by the subsystem or pathway that their identifiers have in BiGG, VMH, KEGG or MetaCyc, so a group may be only a fragment of its pathway.

reaction | equation | compartment | EC | gene rule | PMID
Isocitrate lyase | Isocitrate -> Glyoxylate + Succinate | cytosol | 4.1.3.1 | WP_008407410.1 | -
Malate synthase | Acetyl-CoA + Glyoxylate + H2O -> CoA + H+ + L-Malate | cytosol | 2.3.3.9 | WP_008406979.1 | -
Malic enzyme (NAD) | L-Malate + NAD+ -> CO2 + NADH + Pyruvate | cytosol | 1.1.1.39 | WP_008404802.1 | -
Malic enzyme (NADP) | L-Malate + NADP+ -> CO2 + NADPH + Pyruvate | cytosol | 1.1.1.40 | WP_008404802.1 | -
Inorganic diphosphatase | H2O + Diphosphate -> H+ + 2 Phosphate | cytosol | 3.6.1.1 | WP_008403502.1 or WP_008405822.1 or WP_008407772.1 | -
Inorganic triphosphatase | H2O + Inorganic triphosphate -> H+ + Phosphate + Diphosphate | cytosol | 3.6.1.25 | WP_008403502.1 | -
Phosphoenolpyruvate carboxykinase | ATP + Oxaloacetate -> ADP + CO2 + Phosphoenolpyruvate | cytosol | 4.1.1.49 | WP_008408153.1 | -

Subsystem: Anaplerotic Reactions